EMBL GEMs Mucilaginibacter lappiensis ATCC BAA 1855: Glyoxylate and dicarboxylate metabolism
Organism: Mucilaginibacter lappiensis ATCC BAA 1855
3 reactions and 2 genes.
The model file names no subsystems; reactions are grouped by the subsystem or pathway that their identifiers have in BiGG, VMH, KEGG or MetaCyc, so a group may be only a fragment of its pathway.

1. Formate Dehydrogenase (ferrocytochrome c6) (periplasm) (FDH6pp)
   Formate [cytosol] + 2 Ferricytochrome c6 [periplasm] -> CO2 [cytosol] + H+ [cytosol] + 2 Ferrocytochrome c6 [periplasm]
   Genes: WP_084192174.1

2. Glycolate oxidase (GLYCTO1), EC 1.1.3.15
   Glycolate + O2 -> Glyoxylate + Hydrogen peroxide  (cytosol)

3. Glyoxylate oxidase (GLXO1)
   Glyoxylate + H2O + NAD+ -> 2 H+ + NADH + Oxalate  (cytosol)
   Genes: WP_076377635.1